Organism: Bacteriovorax stolpii DSM 12778, genome GCF_002872415.1 (Bdellovibrionota); 4 of 8 orthologous groups of one pathway present.

- PdxB, 4-phosphoerythronate dehydrogenase (COG1052; EC 1.1.1.290): C0V70_RS09560 (WP_102243638.1, 298 aa)
  4-phospho-D-erythronate + NAD(+) = (R)-3-hydroxy-2-oxo-4-phosphooxybutanoate + NADH + H(+)
- pdxA, 4-hydroxy-L-threonine phosphate dehydrogenase PdxA (COG1995; EC 1.1.1.262): C0V70_RS00095 (WP_102241826.1, 304 aa)
  4-(phosphooxy)-L-threonine + NAD(+) = 3-amino-2-oxopropyl phosphate + CO2 + NADH
- pdxJ, Pyridoxine 5'-phosphate synthase PdxJ (COG0854; EC 2.6.99.2): C0V70_RS10925 (WP_102243895.1, 251 aa)
  3-amino-2-oxopropyl phosphate + 1-deoxy-D-xylulose 5-phosphate = pyridoxine 5'-phosphate + phosphate + 2 H2O + H(+)
- pdxH, Pyridoxine/pyridoxamine 5'-phosphate oxidase (COG0259; EC 1.4.3.5): C0V70_RS05595 (WP_102242889.1, 200 aa)
  (1) pyridoxamine 5'-phosphate + O2 + H2O = pyridoxal 5'-phosphate + H2O2 + NH4(+). (2) pyridoxine 5'-phosphate + O2 = pyridoxal 5'-phosphate + H2O2
Not found in this genome: dxs (COG1154), pdxK (COG2240), SNZ1 (COG0214), SNZ2 (COG0311)

Pathway or system: Pyridoxal phosphate biosynthesis.
